AGORA2 Salmonella enterica subsp enterica serovar Typhimurium ATCC 14028: Glutamate metabolism
Organism: Salmonella enterica subsp enterica serovar Typhimurium ATCC 14028
10 reactions and 11 genes.

reaction | equation | compartment | EC | gene rule | PMID
glutamate racemase | D-Glutamate <=> L-glutamate | cytosol | 5.1.1.3 | Salmonella_enterica_subsp_enterica_serovar_Typhimurium_ATCC_14028.fna.RAST.CDS.4595 | -
L-Alanine Transaminase | 2-Oxoglutarate + L-alanine <=> L-glutamate + Pyruvate | cytosol | 2.6.1.2 | - | -
Glutamine Synthetase | ATP + L-glutamate + Ammonium => ADP + L-glutamine + H+ + phosphate | cytosol | 6.3.1.2 | Salmonella_enterica_subsp_enterica_serovar_Typhimurium_ATCC_14028.fna.RAST.CDS.4729 | -
glutaminase | L-glutamine + H2O => L-glutamate + Ammonium | cytosol | 1.4.1.13, 1.4.7.1, 3.5.1.2, 3.5.1.38, 4.3.3.6, 6.3.4.2, 6.3.5.2, 6.3.5.4, 6.3.5.5 | Salmonella_enterica_subsp_enterica_serovar_Typhimurium_ATCC_14028.fna.RAST.CDS.1606 | -
glutamate dehydrogenase (NAD) | L-glutamate + H2O + NAD+ => 2-Oxoglutarate + H+ + NADH + Ammonium | cytosol | 1.4.1.4 | Salmonella_enterica_subsp_enterica_serovar_Typhimurium_ATCC_14028.fna.RAST.CDS.1890 | -
4-aminobutyrate transaminase | 4-Aminobutanoate + 2-Oxoglutarate => L-glutamate + Succinic semialdehyde | cytosol | 2.6.1.19 | Salmonella_enterica_subsp_enterica_serovar_Typhimurium_ATCC_14028.fna.RAST.CDS.1120 | -
glutamate dehydrogenase (NADP) | L-glutamate + H2O + NADP+ <=> 2-Oxoglutarate + H+ + NADPH + Ammonium | cytosol | 1.4.1.4 | Salmonella_enterica_subsp_enterica_serovar_Typhimurium_ATCC_14028.fna.RAST.CDS.1372 or Salmonella_enterica_subsp_enterica_serovar_Typhimurium_ATCC_14028.fna.RAST.CDS.1890 | -
L-Glutamate:NADP+ oxidoreductase (transaminating) | 2 L-glutamate + NADP+ <=> 2-Oxoglutarate + L-glutamine + H+ + NADPH | cytosol | 1.4.1.13 | (Salmonella_enterica_subsp_enterica_serovar_Typhimurium_ATCC_14028.fna.RAST.CDS.1198 or Salmonella_enterica_subsp_enterica_serovar_Typhimurium_ATCC_14028.fna.RAST.CDS.537 or Salmonella_enterica_subsp_enterica_serovar_Typhimurium_ATCC_14028.fna.RAST.CDS.2671) and Salmonella_enterica_subsp_enterica_serovar_Typhimurium_ATCC_14028.fna.RAST.CDS.538 | -
1-pyrroline-5-carboxylate dehydrogenase | 1-Pyrroline-5-carboxylate + 2 H2O + NAD+ => L-glutamate + H+ + NADH | cytosol | 1.5.1.12 | Salmonella_enterica_subsp_enterica_serovar_Typhimurium_ATCC_14028.fna.RAST.CDS.2973 | -
1-pyrroline-5-carboxylate dehydrogenase | L-Glutamate 5-semialdehyde + H2O + NAD+ => L-glutamate + 2 H+ + NADH | cytosol | 1.5.1.12 | Salmonella_enterica_subsp_enterica_serovar_Typhimurium_ATCC_14028.fna.RAST.CDS.2973 | -